PpGpp biosynthesis in Brevibacillus fortis

Class: Purine metabolism. Proteins placed by automatic annotation (unreviewed entries).

Sub-pathway: ppGpp from GTP
Step 1 of 2: GTP diphosphokinase (EC 2.7.6.5). Genes: C7R93_13645 (A0A2P7V767)
  GTP + ATP = guanosine 3'-diphosphate 5'-triphosphate + AMP [RHEA:22088]

Not placed at a step:
Other members. Genes: C7R93_28750 (A0A2P7UGR3), C7R93_05590 (A0A2P7VIQ8)
